Carbohydrate-active enzymes of one genome, by CAZy family (locus or protein name [GenBank protein]).
Glycoside Hydrolases (GH) in 45 proteins; GlycosylTransferases (GT) in 33 proteins; Carbohydrate Esterases (CE) in 1 proteins; Carbohydrate-Binding Modules (CBM) in 7 proteins

GH1
  KV397_14970 [UPL18967.1]
  KV397_06930 [UPL17503.1]
GH3
  KV397_14485 [UPL18880.1]
  KV397_15065 [UPL18986.1]
  KV397_02600 (fragment) [UPL19444.1]
  KV397_13005 [UPL18610.1]
  KV397_06845 [UPL19504.1]
  KV397_13940 [UPL18781.1]
GH5
  KV397_01060 [UPL16442.1]
GH9
  KV397_00725 [UPL16381.1]
GH13
  KV397_08635 [UPL17808.1]
  KV397_15015 [UPL18976.1]
  KV397_13965 [UPL19598.1]
  KV397_00525 [UPL16346.1]
GH15
  KV397_15945 [UPL19149.1]
GH16
  KV397_14265 [UPL18837.1]
  KV397_14280 [UPL18840.1]
GH20
  KV397_11960 [UPL18417.1]
  KV397_12005 [UPL18426.1]
GH29
  KV397_09120 [UPL17902.1]
  KV397_09155 [UPL17909.1]
GH33+CBM5+CBM5
  KV397_00235 [UPL16292.1]
GH35
  KV397_11415 [UPL18317.1]
  KV397_14785 [UPL18934.1]
GH38
  KV397_01070 [UPL16444.1]
  KV397_01715 [UPL16560.1]
GH42
  KV397_15405 [UPL19615.1]
GH51
  KV397_02625 [UPL16729.1]
  KV397_01970 [UPL16609.1]
GH63
  KV397_15415 [UPL19053.1]
GH65
  KV397_04100 [UPL17003.1]
GH89
  KV397_00405 [UPL16326.1]
GH92
  KV397_01040 [UPL16438.1]
GH94
  KV397_15780 [UPL19119.1]
GH101+CBM32
  KV397_14780 [UPL18933.1]
GH114
  KV397_02865 [UPL16773.1]
GH130
  KV397_00270 [UPL16299.1]
GH171
  KV397_16785 [UPL19302.1]
GH184
  KV397_04080 [UPL16999.1]
GH193
  KV397_15800 [UPL19123.1]
GHnc
  KV397_12920 [UPL19587.1]
  KV397_08670 [UPL19530.1]
GT1
  KV397_14240 [UPL18832.1]
  KV397_14245 (fragment) [UPL18833.1]
  KV397_17025 [UPL19350.1]
GT2
  KV397_10410 [UPL18136.1]
  KV397_10940 [UPL18232.1]
  KV397_10610 [UPL19556.1]
  KV397_10405 [UPL18135.1]
  KV397_14285 [UPL18841.1]
  KV397_02760 [UPL16754.1]
  KV397_12360 [UPL18492.1]
  KV397_14250 [UPL18834.1]
  KV397_12750 [UPL18565.1]
  KV397_10500 [UPL18153.1]
  KV397_01395 [UPL16502.1]
GT4
  KV397_01160 [UPL16459.1]
  KV397_01200 [UPL16466.1]
  KV397_10445 [UPL18142.1]
  KV397_07295 (GlgA) [UPL17570.1]
  KV397_01165 [UPL16460.1]
  KV397_12270 [UPL18476.1]
  KV397_09420 [UPL17957.1]
GT20
  KV397_09185 [UPL17915.1]
GT28
  KV397_06265 [UPL17385.1]
GT39
  KV397_04990 [UPL17163.1]
GT51
  KV397_14160 [UPL18818.1]
  KV397_04175 [UPL19461.1]
GT119
  KV397_06260 (FtsW) [UPL17384.1]
  KV397_16575 [UPL19265.1]
GTnc
  KV397_10475 [UPL18148.1]
  KV397_10550 [UPL18160.1]
  KV397_10565 [UPL18163.1]
  KV397_10450 [UPL18143.1]
  KV397_10375 [UPL18131.1]
CE9
  KV397_11965 [UPL18418.1]
CBM48+GH13
  KV397_08640 (GlgB) [UPL17809.1]
  KV397_08630 (GlgX) [UPL17807.1]
CBM50
  KV397_05595 [UPL17267.1]
  KV397_15980 [UPL19156.1]
CBM50+CBM50+CBM50+GH184
  KV397_06205 [UPL17375.1]

Together, these records describe Microbacterium aurugineum KSW4-10.